Organism: Amycolatopsis thailandensis. Proteins placed by automatic annotation (unreviewed entries).

Sub-pathway: S-adenosylmethioninamine from S-adenosyl-L-methionine
Step 1 of 1: adenosylmethionine decarboxylase (EC 4.1.1.50). Genes: speD (CFP71_21815, A0A229S3A0)
  S-adenosyl-L-methionine + H(+) = S-adenosyl 3-(methylsulfanyl)propylamine + CO2 [RHEA:15981]

Pathway: S-adenosylmethioninamine biosynthesis (amine and polyamine biosynthesis) in Amycolatopsis thailandensis.
